Pyrimidine metabolism in Verrucomicrobia bacterium IMCC26134
Subsystem of KBase model GCF_000972765.1, a genome-scale metabolic model of Verrucomicrobia bacterium IMCC26134. It holds 32 reactions and 27 genes.
The model file names no subsystems; reactions are grouped by the subsystem or pathway that their identifiers have in BiGG, VMH, KEGG or MetaCyc, so a group may be only a fragment of its pathway.

1. ATP:CMP phosphotransferase, EC 2.7.4.14, 2.7.4.25
   ATP + CMP + H+ ⇌ ADP + CDP  (cytosol)
   Genes: IMCC26134_RS06750

2. 2'-Deoxycytidine diphosphate:oxidized-thioredoxin 2'-oxidoreductase, EC 1.17.4.1
   CDP + trdrd → H2O + dCDP + trdox  (cytosol)
   Genes: IMCC26134_RS02750 or IMCC26134_RS02745

3. ATP:dCDP phosphotransferase, EC 2.7.4.6
   ATP + dCDP ⇌ ADP + dCTP  (cytosol)
   Genes: IMCC26134_RS08125

4. ATP:dCMP phosphotransferase, EC 2.7.4.14, 2.7.4.25
   ATP + H+ + dCMP ⇌ ADP + dCDP  (cytosol)
   Genes: IMCC26134_RS06750

5. NADPH:oxidized-thioredoxin oxidoreductase, EC 1.6.4.5, 1.8.1.9
   NADPH + H+ + trdox ⇌ NADP + trdrd  (cytosol)
   Genes: IMCC26134_RS11110

6. 2'-Deoxyuridine 5'-diphosphate:oxidized-thioredoxin 2'-oxidoreductase, EC 1.17.4.1
   UDP + trdrd → H2O + dUDP + trdox  (cytosol)
   Genes: IMCC26134_RS02750 or IMCC26134_RS02745

7. ATP:dUDP phosphotransferase, EC 2.7.4.6
   ATP + dUDP ⇌ ADP + dUTP  (cytosol)
   Genes: IMCC26134_RS08125

8. ATP:CDP phosphotransferase, EC 2.7.4.6
   ATP + CDP ⇌ ADP + CTP  (cytosol)
   Genes: IMCC26134_RS08125

9. UTP:ammonia ligase(ADP-forming), EC 6.3.4.2
   ATP + NH3 + UTP ⇌ ADP + Phosphate + CTP + 2 H+  (cytosol)
   Genes: IMCC26134_RS14960

10. 2'-Deoxycytidine 5'-monophosphate phosphohydrolase, EC 3.1.3.-, 3.1.3.5
   H2O + dCMP → Phosphate + Deoxycytidine  (cytosol)
   Genes: IMCC26134_RS05355

11. dCMP aminohydrolase, EC 3.5.4.12
   H2O + H+ + dCMP → NH3 + dUMP  (cytosol)
   Genes: IMCC26134_RS05890

12. 2'-Deoxyuridine 5'-monophosphate phosphohydrolase, EC 3.1.3.5
   H2O + dUMP → Phosphate + Deoxyuridine  (cytosol)
   Genes: IMCC26134_RS05355 or IMCC26134_RS06870

13. deoxyuridine:orthophosphate 2-deoxy-D-ribosyltransferase, EC 2.4.2.1, 2.4.2.23, 2.4.2.3
   Phosphate + Deoxyuridine ⇌ Uracil + deoxyribose-1-phosphate  (cytosol)
   Genes: IMCC26134_RS12720 and IMCC26134_RS04225

14. uracil hydro-lyase (adding D-ribose 5-phosphate;pseudouridine-5'-phosphate-forming), EC 3.2.-.-, 4.2.1.70
   Uracil + ribose-5-phosphate → H2O + Pseudouridine 5'-phosphate  (cytosol)
   Genes: (IMCC26134_RS10320 and IMCC26134_RS10100) or (IMCC26134_RS01135 and IMCC26134_RS14180 and IMCC26134_RS06840 and IMCC26134_RS09820 and IMCC26134_RS04700)

15. UMP:diphosphate phospho-alpha-D-ribosyltransferase, EC 2.4.2.9
   Uracil + PRPP → PPi + H+ + UMP  (cytosol)
   Genes: IMCC26134_RS06155 and IMCC26134_RS12775

16. Uridine 5'-monophosphate phosphohydrolase, EC 3.1.3.5
   H2O + UMP → Phosphate + Uridine  (cytosol)
   Genes: IMCC26134_RS05355

17. Uridine:phosphate alpha-D-ribosyltransferase, EC 2.4.2.2, 2.4.2.3
   Phosphate + Uridine ⇌ Uracil + Ribose 1-phosphate  (cytosol)
   Genes: IMCC26134_RS12720 and IMCC26134_RS04225

18. Cytidine:orthophosphate alpha-D-ribosyltransferase, EC 2.4.2.2
   Phosphate + Cytidine ⇌ Cytosine + Ribose 1-phosphate  (cytosol)
   Genes: IMCC26134_RS12720 and IMCC26134_RS04225

19. ATP:UMP phosphotransferase, EC 2.7.4.14, 2.7.4.22, 2.7.4.4
   ATP + H+ + UMP → ADP + UDP  (cytosol)

20. 5,10-methylenetetrahydrofolate,NADPH:dUMP C-methyltransferase, EC 2.1.1.148
   5-10-Methylenetetrahydrofolate + dUMP + FADH2 → FAD + H+ + Tetrahydrofolate + dTMP  (cytosol)

21. Thymidylate 5'-phosphohydrolase, EC 3.1.3.35, 3.1.3.5
   H2O + dTMP → Phosphate + Thymidine  (cytosol)
   Genes: IMCC26134_RS05355

22. ATP:dTMP phosphotransferase, EC 2.7.4.12, 2.7.4.13, 2.7.4.9
   ATP + H+ + dTMP ⇌ ADP + dTDP  (cytosol)
   Genes: IMCC26134_RS05990

23. ATP:dTDP phosphotransferase, EC 2.7.4.6
   ATP + dTDP ⇌ ADP + TTP  (cytosol)
   Genes: IMCC26134_RS08125

24. Orotidine-5'-phosphate:diphosphate phospho-alpha-D-ribosyl-transferase, EC 2.4.2.10
   PRPP + Orotate → PPi + H+ + Orotidylic acid  (cytosol)
   Genes: IMCC26134_RS06430

25. orotidine-5'-phosphate carboxy-lyase (UMP-forming), EC 4.1.1.23
   H+ + Orotidylic acid → CO2 + UMP  (cytosol)
   Genes: IMCC26134_RS04035

26. (S)-Dihydroorotate amidohydrolase, EC 3.5.2.3
   H2O + S-Dihydroorotate ⇌ H+ + N-Carbamoyl-L-aspartate  (cytosol)
   Genes: IMCC26134_RS06145

27. Cytidine-5'-monophosphate phosphohydrolase, EC 3.1.3.5, 3.1.3.91
   H2O + CMP → Phosphate + Cytidine  (cytosol)
   Genes: IMCC26134_RS05355

28. ITP:cytidine 5'-phosphotransferase, EC 2.7.1.48
   ITP + Cytidine ⇌ CMP + H+ + IDP  (cytosol)
   Genes: IMCC26134_RS06750

29. hydrogen-carbonate:L-glutamine amido-ligase (ADP-forming, carbamate-phosphorylating), EC 6.3.5.5
   H2O + 2 ATP + L-Glutamine + H2CO3 → 2 ADP + Phosphate + L-Glutamate + 2 H+ + Carbamoylphosphate  (cytosol)
   Genes: IMCC26134_RS11775 and IMCC26134_RS11280

30. Carbamoyl-phosphate:L-aspartate carbamoyltransferase, EC 2.1.3.2
   L-Aspartate + Carbamoylphosphate → Phosphate + H+ + N-Carbamoyl-L-aspartate  (cytosol)
   Genes: IMCC26134_RS06150

31. ATP:UDP phosphotransferase, EC 2.7.4.6
   ATP + UDP ⇌ ADP + UTP  (cytosol)
   Genes: IMCC26134_RS08125

32. UTP:L-glutamine amido-ligase (ADP-forming), EC 6.3.4.2
   H2O + ATP + L-Glutamine + UTP → ADP + Phosphate + L-Glutamate + CTP + 2 H+  (cytosol)
   Genes: IMCC26134_RS14960